Vitamin B6 metabolism - Chaetura pelagica (chimney swift)
KEGG pathway cpea00750
Organism: Chaetura pelagica (chimney swift) (Eukaryotes > Animals > Birds > other Neoaves)
Derived from the reference map by orthology, which does not show that the pathway is active here.
Class: Metabolism > Metabolism of cofactors and vitamins

Reactions:
  2-Oxo-3-hydroxy-4-phosphobutanoate <=> O-Phospho-4-hydroxy-L-threonine. O-Phospho-4-hydroxy-L-threonine + 2-Oxoglutarate <=> 2-Oxo-3-hydroxy-4-phosphobutanoate + L-Glutamate (R05085, EC 2.6.1.52). Catalysed by phosphoserine aminotransferase: PSAT1 (104395234).
  Pyridoxal => Pyridoxal phosphate. ATP + Pyridoxal <=> ADP + Pyridoxal phosphate (R00174, EC 2.7.1.35). Catalysed by pyridoxine kinase: PDXK (104389190).
  Pyridoxal phosphate => Pyridoxal. Pyridoxal phosphate + H2O <=> Pyridoxal + Orthophosphate (R00173, EC 3.1.3.74). Catalysed by pyridoxal phosphate phosphatase PHOSPHO2: PHOSPHO2 (104387378).
  Pyridoxine => Pyridoxine phosphate. ATP + Pyridoxine <=> ADP + Pyridoxine phosphate (R01909, EC 2.7.1.35). Catalysed by pyridoxine kinase: PDXK.
  Pyridoxine phosphate => Pyridoxine. Pyridoxine + Orthophosphate <=> Pyridoxine phosphate + H2O (R01911, EC 3.1.3.74). Catalysed by pyridoxal phosphate phosphatase PHOSPHO2: PHOSPHO2.
  Pyridoxamine => Pyridoxamine phosphate. ATP + Pyridoxamine <=> ADP + Pyridoxamine phosphate (R02493, EC 2.7.1.35). Catalysed by pyridoxine kinase: PDXK.
  Pyridoxamine phosphate => Pyridoxamine. Pyridoxamine + Orthophosphate <=> Pyridoxamine phosphate + H2O (R02494, EC 3.1.3.74). Catalysed by pyridoxal phosphate phosphatase PHOSPHO2: PHOSPHO2.
